A KEGG organism pathway
Organism: Brevibacterium linens BS258 (Prokaryotes > Bacteria > Actinomycetota > Brevibacterium)
Projected from a reference pathway through KEGG orthologs, so not all of it need apply to this organism.

Reaction sequence 1 (genes listed for only part of it):
1) GTP => Formamidopyrimidine nucleoside triphosphate. GTP + H2O <=> Formamidopyrimidine nucleoside triphosphate (R00428, EC 3.5.4.16). Catalysed by GTP cyclohydrolase IA: A2T55_05260.
2) Formamidopyrimidine nucleoside triphosphate => 2,5-Diaminopyrimidine nucleoside triphosphate. Formamidopyrimidine nucleoside triphosphate + H2O <=> 2,5-Diaminopyrimidine nucleoside triphosphate + Formate (R05046, EC 3.5.4.16). Catalysed by GTP cyclohydrolase IA: A2T55_05260.
3) 2,5-Diaminopyrimidine nucleoside triphosphate <=> 2,5-Diamino-6-(5'-triphosphoryl-3',4'-trihydroxy-2'-oxopentyl)-amino-4-oxopyrimidine (R05048, EC 3.5.4.16). Catalysed by GTP cyclohydrolase IA: A2T55_05260.
4) 2,5-Diamino-6-(5'-triphosphoryl-3',4'-trihydroxy-2'-oxopentyl)-amino-4-oxopyrimidine => 7,8-Dihydroneopterin 3'-triphosphate. 7,8-Dihydroneopterin 3'-triphosphate + H2O <=> 2,5-Diamino-6-(5'-triphosphoryl-3',4'-trihydroxy-2'-oxopentyl)-amino-4-oxopyrimidine (R04639, EC 3.5.4.16). Catalysed by GTP cyclohydrolase IA: A2T55_05260.
5) 7,8-Dihydroneopterin 3'-triphosphate => 6-Pyruvoyltetrahydropterin. 7,8-Dihydroneopterin 3'-triphosphate <=> 6-Pyruvoyltetrahydropterin + Triphosphate (R04286, EC 4.2.3.12). Catalysed by 6-pyruvoyltetrahydropterin/6-carboxytetrahydropterin synthase: A2T55_06835.
6) 6-Pyruvoyltetrahydropterin => Tetrahydrobiopterin. Reaction R08208. No gene is listed for this step.

Reaction sequence 2 (genes listed for only part of it):
1) GTP => (8S)-3',8-Cyclo-7,8-dihydroguanosine 5'-triphosphate. GTP + S-Adenosyl-L-methionine + Reduced acceptor <=> (8S)-3',8-Cyclo-7,8-dihydroguanosine 5'-triphosphate + 5'-Deoxyadenosine + L-Methionine + Acceptor (R09394, EC 4.1.99.22). Catalysed by GTP 3',8-cyclase: A2T55_08680.
2) (8S)-3',8-Cyclo-7,8-dihydroguanosine 5'-triphosphate => Precursor Z. (8S)-3',8-Cyclo-7,8-dihydroguanosine 5'-triphosphate + H2O <=> Precursor Z + Diphosphate (R11372, EC 4.6.1.17). Catalysed by cyclic pyranopterin monophosphate synthase: A2T55_08690.
3) Precursor Z => Molybdopterin. Precursor Z + 2 Thiocarboxy-[sulfur-carrier protein] <=> Molybdopterin + 2 Sulfur-carrier protein (R09395, EC 2.8.1.12). Catalysed by molybdopterin synthase catalytic subunit: A2T55_08695.
4) Molybdopterin => Adenylated molybdopterin. Reaction R09726. No gene is listed for this step.
5) Adenylated molybdopterin => Molybdoenzyme molybdenum cofactor. Adenylated molybdopterin + Molybdate <=> Molybdoenzyme molybdenum cofactor + AMP + H2O (R09735, EC 2.10.1.1). Catalysed by molybdopterin molybdotransferase: A2T55_08665, A2T55_08685.

Further reactions:
7,8-Dihydroneopterin => 6-(Hydroxymethyl)-7,8-dihydropterin. 7,8-Dihydroneopterin <=> Glycolaldehyde + 6-(Hydroxymethyl)-7,8-dihydropterin (R03504, EC 4.1.2.25). Catalysed by dihydroneopterin aldolase / 2-amino-4-hydroxy-6-hydroxymethyldihydropteridine diphosphokinase: A2T55_05270.
6-(Hydroxymethyl)-7,8-dihydropterin => 6-Hydroxymethyl-7,8-dihydropterin diphosphate. ATP + 6-(Hydroxymethyl)-7,8-dihydropterin <=> AMP + 6-Hydroxymethyl-7,8-dihydropterin diphosphate (R03503, EC 2.7.6.3). Catalysed by dihydroneopterin aldolase / 2-amino-4-hydroxy-6-hydroxymethyldihydropteridine diphosphokinase: A2T55_05270.
6-(Hydroxymethyl)-7,8-dihydropterin => Dihydropteroate. 6-(Hydroxymethyl)-7,8-dihydropterin + 4-Aminobenzoate <=> Dihydropteroate + H2O (R03066, EC 2.5.1.15). Catalysed by dihydropteroate synthase: A2T55_05265, A2T55_07890.
6-Hydroxymethyl-7,8-dihydropterin diphosphate => Dihydropteroate. 6-Hydroxymethyl-7,8-dihydropterin diphosphate + 4-Aminobenzoate <=> Diphosphate + Dihydropteroate (R03067, EC 2.5.1.15). Catalysed by dihydropteroate synthase: A2T55_05265, A2T55_07890.
Dihydropteroate => Dihydrofolate. ATP + Dihydropteroate + L-Glutamate <=> ADP + Orthophosphate + Dihydrofolate (R02237, EC 6.3.2.12, 6.3.2.17). Catalysed by dihydrofolate synthase / folylpolyglutamate synthase: A2T55_08420.
GTP => 2,5-Diamino-6-(5-phospho-D-ribosylamino)pyrimidin-4(3H)-one. GTP + 4 H2O <=> Formate + 2,5-Diamino-6-(5-phospho-D-ribosylamino)pyrimidin-4(3H)-one + 2 Orthophosphate (R00425, EC 3.5.4.25). Catalysed by 3,4-dihydroxy 2-butanone 4-phosphate synthase / GTP cyclohydrolase II: A2T55_16045.
7,8-Dihydroneopterin 3'-triphosphate => 6-Carboxy-5,6,7,8-tetrahydropterin. 7,8-Dihydroneopterin 3'-triphosphate + H2O <=> 6-Carboxy-5,6,7,8-tetrahydropterin + Acetaldehyde + Triphosphate (R09959, EC 4.1.2.50). Catalysed by 6-pyruvoyltetrahydropterin/6-carboxytetrahydropterin synthase: A2T55_06835.
Tetrahydrofolate <=> THF-L-glutamate. ATP + Tetrahydrofolate + L-Glutamate <=> ADP + Orthophosphate + THF-L-glutamate (R00942, EC 6.3.2.17). Catalysed by dihydrofolate synthase / folylpolyglutamate synthase: A2T55_08420.
4a-Hydroxytetrahydrobiopterin => Dihydrobiopterin. 4a-Hydroxytetrahydrobiopterin <=> Dihydrobiopterin + H2O (R04734, EC 4.2.1.96). Catalysed by 4a-hydroxytetrahydrobiopterin dehydratase: A2T55_15530.
Chorismate => 4-Amino-4-deoxychorismate. Chorismate + L-Glutamine <=> 4-Amino-4-deoxychorismate + L-Glutamate (R01716, EC 2.6.1.85). Catalysed by para-aminobenzoate synthetase component II: A2T55_00925; para-aminobenzoate synthetase: A2T55_11330.
4-Amino-4-deoxychorismate => 4-Aminobenzoate. 4-Amino-4-deoxychorismate <=> 4-Aminobenzoate + Pyruvate (R05553, EC 4.1.3.38). Catalysed by 4-amino-4-deoxychorismate lyase: A2T55_16750.
THF-polyglutamate <=> THF-polyglutamate. ATP + THF-polyglutamate(n) + L-Glutamate <=> ADP + Orthophosphate + THF-polyglutamate(n+1) (R04241, EC 6.3.2.17). Catalysed by dihydrofolate synthase / folylpolyglutamate synthase: A2T55_08420.

The pathway described above: Folate biosynthesis - Brevibacterium linens BS258
KEGG pathway bly00790
Class: Metabolism > Metabolism of cofactors and vitamins
